4 hydroxyphenylacetate catabolism in Vibrio natriegens NBRC 15636 = ATCC 14048 = DSM 759
Subsystem of modelBCMVA (27410/27410-2020-group-project-group-7_vibrio-natriegens), a genome-scale metabolic model of Vibrio natriegens NBRC 15636 = ATCC 14048 = DSM 759. It holds 4 reactions and 2 genes.
The model file names no subsystems; reactions are grouped by the subsystem or pathway that their identifiers have in BiGG, VMH, KEGG or MetaCyc, so a group may be only a fragment of its pathway.

reaction | equation | compartment | EC | gene rule | PMID
4 hydroxyphenylacetate 3 monooxygenase FADH2 | Flavin adenine dinucleotide reduced + O2 + 4-Hydroxyphenylacetate => Flavin adenine dinucleotide oxidized + H2O + 3-4-Dihydroxyphenylacetate | cytosol | 1.14.14.9 | WP_020335114.1 | -
3 4 dihydroxyphenylacetate 2 3 dioxygenase | O2 + 3-4-Dihydroxyphenylacetate => H+ + 2-Hydroxy-5-carboxymethylmuconate-Semialdehyde | cytosol | 1.13.11.15 | - | -
4 hydroxyphenylacetate 3 monooxygenase nadh | H+ + Nicotinamide adenine dinucleotide - reduced + O2 + 4-Hydroxyphenylacetate => H2O + Nicotinamide adenine dinucleotide + 3-4-Dihydroxyphenylacetate | cytosol | 1.14.14.9 | WP_020335114.1 | -
5 carboxy 2 oxohept 3 enedioate decarboxylation | H+ + 5-Carboxy-2-oxohept-3-enedioate => CO2 + 2-Hydroxyhepta-2-4-dienedioate | cytosol | - | WP_020335309.1 | -